L-phenylalanine biosynthesis in Streptomyces avermitilis MA-4680 = NBRC 14893

Class: Amino-acid biosynthesis. Proteins placed by automatic annotation (unreviewed entries).

Sub-pathway: phenylpyruvate from prephenate
Step 1 of 1: prephenate dehydratase (EC 4.2.1.51). Genes: pheA (SAVERM_4243, Q82FK9)
  prephenate + H(+) = 3-phenylpyruvate + CO2 + H2O [RHEA:21648]
